# Mismatch repair - Leptospira kirschneri
KEGG pathway lkr03430
Organism: Leptospira kirschneri (Prokaryotes > Bacteria > Spirochaetota > Leptospira)
Derived from the reference map by orthology, which does not show that the pathway is active here.
Class: Genetic Information Processing > Replication and repair

[Genes]
- mutS (FH602_17425): DNA mismatch repair protein MutS [K03555]
- mutL (FH602_13925): DNA mismatch repair endonuclease MutL [K03572]
- FH602_13290: ATP-dependent helicase [K03657; EC 5.6.2.4]
- FH602_16545: UvrD-helicase domain-containing protein [K03657; EC 5.6.2.4]
- FH602_17225: ATP-dependent helicase [K03657; EC 5.6.2.4]
- xseA (FH602_16380): exodeoxyribonuclease VII large subunit [K03601; EC 3.1.11.6]
- FH602_16375: exodeoxyribonuclease VII small subunit [K03602; EC 3.1.11.6]
- recJ (FH602_13750): single-stranded-DNA-specific exonuclease RecJ [K07462; EC 3.1.-.-]
- FH602_09435: single-stranded DNA-binding protein [K03111]
- ssb (FH602_15690): single-stranded DNA-binding protein [K03111]
- dnaE (FH602_06680): DNA polymerase III subunit alpha [K02337; EC 2.7.7.7]
- dnaN (FH602_05485): DNA polymerase III subunit beta [K02338; EC 2.7.7.7]
- dnaX (FH602_05310): DNA polymerase III subunit gamma/tau [K02343; EC 2.7.7.7]
- FH602_05495: hypothetical protein [K02343; EC 2.7.7.7]
- FH602_05595: DNA polymerase III subunit delta [K02340; EC 2.7.7.7]
- ligA (FH602_06920): NAD-dependent DNA ligase LigA [K01972; EC 6.5.1.2]
- FH602_07250: Dam family site-specific DNA-(adenine-N6)-methyltransferase [K06223; EC 2.1.1.72]
